Organism: Ananas comosus
Source: MapMan bin assignment (PLAZA 5.0)

NADH dehydrogenase-like (NDH) complex (52):
Aco000107, Aco001485, Aco002893, Aco004283, Aco004858, Aco005156, Aco006393, Aco006395, Aco007461, Aco007464, Aco008940, Aco010414, Aco012574, Aco013890, Aco014452, Aco014682, Aco016261, Aco016617, Aco019046, Aco020234, Aco021946, Aco021970, Aco022614, Aco024161, Aco024399,
Aco024830, Aco024831, Aco027632, Aco027634, Aco029586, Aco029846, Aco030031, Aco030531, Aco030629, Aco030998, Aco031132, Aco031707, LOC109706807, LOC109711198, LOC109712197, LOC109712434, LOC109718309, LOC109718490, LOC109720928, LOC109721916, LOC109723075, LOC109725040, LOC109725301, LOC109725400, LOC109726651,
LOC109727298, LOC109729019

Non-heme diiron quinol oxidase (1):
Aco018942

MapMan bin: Photosynthesis > photophosphorylation > chlororespiration
Identifier: 1.1.8
Parent bin: Photosynthesis > photophosphorylation
Child terms with annotated genes: Photosynthesis > photophosphorylation > chlororespiration > NADH dehydrogenase-like (NDH) complex (52); Photosynthesis > photophosphorylation > chlororespiration > non-heme diiron quinol oxidase (PTOX) (1)
